L-homocysteine biosynthesis in Caballeronia terrestris

Class: Amino-acid biosynthesis. Proteins placed by automatic annotation (unreviewed entries).

Sub-pathway: L-homocysteine from S-adenosyl-L-homocysteine
Step 1 of 1: adenosylhomocysteinase (EC 3.13.2.1). Genes: ahcY (AWB67_02767, A0A158IRS9)
  S-adenosyl-L-homocysteine + H2O = L-homocysteine + adenosine [RHEA:21708]
